(S)-3-hydroxy-3-methylglutaryl-CoA degradation in Symbiodinium natans

Class: Metabolic intermediate metabolism. Proteins placed by automatic annotation (unreviewed entries).

Sub-pathway: acetoacetate from (S)-3-hydroxy-3-methylglutaryl-CoA
Step 1 of 1: hydroxymethylglutaryl-CoA lyase (EC 4.1.3.4). Genes: HMGCL (SNAT2548_LOCUS25713, A0A812S0B1)
  (3S)-3-hydroxy-3-methylglutaryl-CoA = acetoacetate + acetyl-CoA [RHEA:24404]
